Ubiquinone biosynthesis in Sphingomonas suaedae

Class: Cofactor biosynthesis. Proteins placed by automatic annotation (unreviewed entries).

Member: 4-hydroxybenzoate polyprenyltransferase (EC 2.5.1.39). Genes: ubiA (FPZ54_07230, A0A518REF2)
  all-trans-octaprenyl diphosphate + 4-hydroxybenzoate = 4-hydroxy-3-(all-trans-octaprenyl)benzoate + diphosphate [RHEA:27782]
Member: 2-methoxy-6-polyprenyl-1,4-benzoquinol methylase (EC 2.1.1.201); demethylmenaquinone methyltransferase (EC 2.1.1.163). Genes: ubiE (FPZ54_19675, A0A518RKN8)
  a 2-methoxy-6-(all-trans-polyprenyl)benzene-1,4-diol + S-adenosyl-L-methionine = a 5-methoxy-2-methyl-3-(all-trans-polyprenyl)benzene-1,4-diol + S-adenosyl-L-homocysteine + H(+) [RHEA:28286]
  a 2-demethylmenaquinol + S-adenosyl-L-methionine = a menaquinol + S-adenosyl-L-homocysteine + H(+) [RHEA:42640]
Member: 3-demethylubiquinol 3-O-methyltransferase (EC 2.1.1.64); 2-polyprenyl-6-hydroxyphenol methylase (EC 2.1.1.222). Genes: ubiG (FPZ54_17565, A0A518RLP5)
  a 3-demethylubiquinol + S-adenosyl-L-methionine = a ubiquinol + S-adenosyl-L-homocysteine + H(+) [RHEA:44380]
  a 3-(all-trans-polyprenyl)benzene-1,2-diol + S-adenosyl-L-methionine = a 2-methoxy-6-(all-trans-polyprenyl)phenol + S-adenosyl-L-homocysteine + H(+) [RHEA:31411]
Member: 3-demethoxyubiquinol 3-hydroxylase (EC 1.14.99.60). Genes: coq7 (FPZ54_17420, A0A518RJK1)
  a 5-methoxy-2-methyl-3-(all-trans-polyprenyl)benzene-1,4-diol + AH2 + O2 = a 3-demethylubiquinol + A + H2O [RHEA:50908]
Other members. Genes: FPZ54_14690 (A0A518RI39), ubiB (FPZ54_19670, A0A518RKM8)
